2-deoxy-D-ribose 1-phosphate degradation in Pseudomonas prosekii

Class: Carbohydrate degradation. Proteins placed by automatic annotation (unreviewed entries).

Sub-pathway: D-glyceraldehyde 3-phosphate and acetaldehyde from 2-deoxy-alpha-D-ribose 1-phosphate
Step 2 of 2: deoxyribose-phosphate aldolase (EC 4.1.2.4). Genes: deoC (CS078_17620, A0A3L8CIR9)
  2-deoxy-D-ribose 5-phosphate = D-glyceraldehyde 3-phosphate + acetaldehyde [RHEA:12821]
